# Vancomycin resistance - Bacillus nitratireducens
KEGG pathway bnt01502
Organism: Bacillus nitratireducens (Prokaryotes > Bacteria > Bacilli > Bacillus)
Genes are placed on KEGG's reference pathway by orthology. The organism may not use every step.
Class: Human Diseases > Drug resistance: antimicrobial

[Interactions and regulation (reference wiring, genes placed by orthology)]
- Vancomycin is linked to GSN03_12695 [vanSB]/GSN03_27420 [vanSB] (relation type not given).
- GSN03_12695 [vanSB]/GSN03_27420 [vanSB] activates GSN03_12700 [vanRB]/GSN03_24065 [vanRB]/GSN03_27415 [vanRB] by phosphorylation.
- GSN03_12700 [vanRB]/GSN03_24065 [vanRB]/GSN03_27415 [vanRB] induces expression of GSN03_10060 [vanY] group (GSN03_10060 [vanY], GSN03_15550 [vanY], GSN03_21440 [vanY], GSN03_23140 [vanY]).

[Genes]
- GSN03_12695: HAMP domain-containing protein [K18345; EC 2.7.13.3]
- GSN03_27420: HAMP domain-containing protein [K18345; EC 2.7.13.3]
- GSN03_12700: response regulator [K18344]
- GSN03_24065: response regulator [K18344]
- GSN03_27415: response regulator [K18344]
- GSN03_01245: D-alanine--D-alanine ligase [K01921; EC 6.3.2.4]
- ddlB (GSN03_13165): D-alanine--D-alanine ligase [K01921; EC 6.3.2.4]
- alr (GSN03_01280): alanine racemase [K01775; EC 5.1.1.1]
- GSN03_10190: alanine racemase [K01775; EC 5.1.1.1]
- murF (GSN03_01250): UDP-N-acetylmuramoyl-tripeptide--D-alanyl-D-alanine ligase [K01929; EC 6.3.2.10]
- mraY (GSN03_18500): phospho-N-acetylmuramoyl-pentapeptide-transferase [K01000; EC 2.7.8.13]
- GSN03_17655: undecaprenyldiphospho-muramoylpentapeptide beta-N-acetylglucosaminyltransferase [K02563; EC 2.4.1.227]
- murG (GSN03_18485): undecaprenyldiphospho-muramoylpentapeptide beta-N-acetylglucosaminyltransferase [K02563; EC 2.4.1.227]
- GSN03_20245: undecaprenyldiphospho-muramoylpentapeptide beta-N-acetylglucosaminyltransferase [K02563; EC 2.4.1.227]
- GSN03_10060: D-alanyl-D-alanine carboxypeptidase family protein [K07260; EC 3.4.17.14]
- GSN03_15550: D-alanyl-D-alanine carboxypeptidase family protein [K07260; EC 3.4.17.14]
- GSN03_21440: D-alanyl-D-alanine carboxypeptidase family protein [K07260; EC 3.4.17.14]
- GSN03_23140: D-Ala-D-Ala carboxypeptidase VanY [K07260; EC 3.4.17.14]
- GSN03_05260: vancomycin resistance protein [K18346]
